One subsystem of EMBL GEMs Parvibaculum lavamentivorans DS 1, a genome-scale metabolic model of Parvibaculum lavamentivorans DS 1: 5 reactions and 2 genes.
The model file names no subsystems; reactions are grouped by the subsystem or pathway that their identifiers have in BiGG, VMH, KEGG or MetaCyc, so a group may be only a fragment of its pathway.

- Acetyl-CoA + Decanoyl CoA ⇌ 3-Oxododecanoyl-CoA + CoA in the cytosol. Acetyl CoA C acyltransferase  decanoyl CoA (EC 2.3.1.16), encoded by WP_012110452.1.
- Acetyl-CoA + Dodecanoyl CoA n C120CoA ⇌ 3-Oxotetradecanoyl-CoA + CoA in the cytosol. Acetyl CoA C acyltransferase  dodecanoyl CoA, encoded by WP_012110452.1.
- O2 + 2 2-Methylbutanoyl-CoA → 2 H2O + 2 Trans-2-Methylbut-2-enoyl-CoA in the cytosol. Acyl CoA dehydrogenase  2 methylbutnoyl CoA (EC 1.3.99.2), encoded by WP_012111821.1.
- NAD+ + Decanoyl CoA ⇌ Trans-Dec-2-enoyl-CoA + H+ + NADH in the cytosol. Acyl CoA dehydrogenase  decanoyl CoA (EC 1.1.1, 1.3.99.3), encoded by WP_012111821.1.
- NAD+ + Dodecanoyl CoA n C120CoA ⇌ H+ + NADH + Trans Dodec 2 enoyl CoA in the cytosol. Acyl CoA dehydrogenase  dodecanoyl CoA, encoded by WP_012111821.1.

Genes: WP_012110452.1, WP_012111821.1

Subsystem: Lipids